Phosphonate and phosphinate metabolism in Uncinocarpus reesii (strain UAMH 1704)
Subsystem of Path2Models BMID000000141823, a genome-scale metabolic model of Uncinocarpus reesii (strain UAMH 1704). It holds 3 reactions and 4 genes.
The model assigns no subsystems; reactions are grouped by the KEGG pathway of their KEGG reaction, so a group may be only a fragment of its pathway. Arrows are two-way because the pipeline did not curate directions.

reaction | equation | compartment | EC | gene rule | PMID
MNXR59739_i: CMP-2-aminoethylphosphonate:1,2-diacylglycerol ethanolaminephosphotransferase | H(+) + CMP + Diacylglyceryl-2-aminoethylphosphonate ⇌ 1,2-diacyl-sn-glycerol + CMP-2-aminoethylphosphonate | intracellular | 2.7.8.1 | UREG_00513 or UREG_01547 | -
MNXR55321_i: CTP:ethanolamine-phosphate cytidylyltransferase | H(+) + diphosphate(3-) + CMP-2-aminoethylphosphonate ⇌ (2-aminoethyl)phosphonic acid zwitterion + CTP(3-) | intracellular | 2.7.7.14 | UREG_05660 | -
MNXR18463_i: acetyl-CoA:demethylphosphinothricin N-acetyltransferase | H(+) + CoA + N-acetyl demethylphosphinothricin ⇌ acetyl-CoA(4-) + demethyl-phosphinothricin | intracellular | 2.3.1.- | UREG_00192 | -

Genes: UREG_05660, UREG_00513, UREG_01547, UREG_00192